Organism: Nocardioides ginsengisegetis. Proteins placed by automatic annotation (unreviewed entries).

Sub-pathway: L-homocysteine from S-adenosyl-L-homocysteine
Step 1 of 1: adenosylhomocysteinase (EC 3.13.2.1). Genes: ahcY (FB382_000651, A0A7W3IXA3)
  S-adenosyl-L-homocysteine + H2O = L-homocysteine + adenosine [RHEA:21708]

Pathway: L-homocysteine biosynthesis (amino-acid biosynthesis) in Nocardioides ginsengisegetis.
